Drought escape (DE) via ABA-independent pathway

Organism: Panicum hallii var. hallii ("HAL2")
Source: Plant Reactome R-PHH-9928946

Inferred computationally, by protein orthology, from the curated rice pathway; names of forms and residue numbers follow that pathway's proteins.

Part of: Mild drought

Steps (the source gives no order; links and order are inferred where one step's product is used by another):

Reaction 1: Expression of ELF3 (ABA-independent)
Outputs: GQ55_5G274900
Location: nucleoplasm
Next: step 2

Reaction 2: Expression of PRR37 (ABA-independent)
Outputs: GQ55_2G086000
Location: nucleoplasm
Inhibitors (-): GQ55_5G274900 | Mild drought [cytosol]
Next: step 5, step 6

Reaction 3: Expression of MADS50 (ABA-independent)
Outputs: GQ55_9G636000
Location: nucleoplasm
Next: step 5, step 6

Reaction 4: Expression of OsGI (ABA-independent)
Outputs: GQ55_5G504000
Location: nucleoplasm
Activated by: Mild drought [cytosol]
Next: step 5, step 6

Reaction 5: Expression of Ehd1 (ABA-independent)
Outputs: GQ55_9G223300
Location: nucleoplasm
Activated by: GQ55_9G636000 | GQ55_5G504000
Inhibitors (-): GQ55_2G086000
Next: step 8

Reaction 6: Expression of Hd1 (ABA-independent)
Outputs: GQ55_4G197100
Location: nucleoplasm
Activated by: GQ55_2G086000
Inhibitors (-): GQ55_9G636000 | GQ55_5G504000
Next: step 8

Reaction 7: Expression of Ghd7 (ABA-independent)
Outputs: GQ55_7G017000
Location: nucleoplasm
Next: step 8

Reaction 8: Expression of florigens (ABA-independent)
Outputs: Homologues of Hd3a
Location: nucleoplasm
Activated by: GQ55_9G223300
Inhibitors (-): GQ55_7G017000 | GQ55_4G197100
Where:
  Homologues of Hd3a = any of GQ55_4G281300, GQ55_4G332500

Members (9): GQ55_2G086000, GQ55_4G197100, GQ55_4G281300, GQ55_4G332500, GQ55_5G274900, GQ55_5G504000, GQ55_7G017000, GQ55_9G223300, GQ55_9G636000